NCAPG2: predicted functional interactions
Reactome functional interaction network. Organism: Homo sapiens.

NCAPG2 has a predicted functional interaction (classifier score) with ANLN (0.93), ASF1B (0.96), ASPM (0.95), AURKA (0.92), BIRC5 (0.91), BUB1 (0.96), BUB1B (0.96), CCNA2 (0.94), CCNB2 (0.91), CCNE2 (0.92), CCNF (0.93), CDC25A (0.89), CDC6 (0.93), CDC7 (0.91), CDCA2 (0.91), CDCA5 (0.94), CDCA8 (0.95), CENPA (0.88), CENPE (0.96), CENPF (0.96), CENPI (0.96), CENPK (0.94), CEP55 (0.94), CHAF1A (0.92), CHAF1B (0.92), CHEK1 (0.92), CKAP5 (0.89), DIAPH3 (0.90), DSN1 (0.89), ECT2 (0.95), ERCC6L (0.97), ESPL1 (0.92), EZH2 (0.95), FBXO5 (0.95), GINS1 (0.96), GINS4 (0.97), HELLS (0.91), INCENP (0.90), KIF11 (0.96), KIF14 (0.96), KIF18A (0.96), KIF18B (0.95), KIF20B (0.91), KIF23 (0.96), KIF2C (0.93), KIFC1 (0.94), KNL1 (0.92), KNTC1 (0.91), MAD2L1 (0.96), MMS22L (0.93), NCAPD2 (0.97), NCAPG (0.98), NCAPH (0.96), NDC80 (0.93), NEK2 (0.90), NSD2 (0.90), NUF2 (0.91), NUSAP1 (0.94), OIP5 (0.93), PRC1 (0.96), RACGAP1 (0.96), RAD54L (0.89), RBL1 (0.90), RPA1 (0.90), SGO1 (0.92), SGO2 (0.93), SKA1 (0.90), SPAG5 (0.95), SPC25 (0.93), SPDL1 (0.92), TIMELESS (0.95), TOP2A (0.97), TOPBP1 (0.91), TPX2 (0.96), TRIP13 (0.95), UHRF1 (0.94), VRK1 (0.93), ZWILCH (0.94), ZWINT (0.97).